Glycogen biosynthesis in Pontibacter ramchanderi

Class: Glycan biosynthesis. Proteins placed by automatic annotation (unreviewed entries).

Other members. Genes: glgB (BD749_2692, A0A2N3U7Z0)
